Organism: Caulobacter radicis. Proteins placed by automatic annotation (unreviewed entries).

Sub-pathway: L-glutamate from L-proline
Step 2 of 2: L-glutamate gamma-semialdehyde dehydrogenase (EC 1.2.1.88); proline dehydrogenase (EC 1.5.5.2). Genes: DDF65_23400 (A0A2T9IY49)
  L-glutamate 5-semialdehyde + NAD(+) + H2O = L-glutamate + NADH + 2 H(+) [RHEA:30235]
  L-proline + a quinone = (S)-1-pyrroline-5-carboxylate + a quinol + H(+) [RHEA:23784]

Pathway: L-proline degradation into L-glutamate (amino-acid degradation) in Caulobacter radicis.
